# Coenzyme metabolism > iron-sulfur cluster assembly machinery > mitochondrial ISC system > export machinery > sulfhydryl oxidase (ERV1)

Organism: Calamus simplicifolius
Source: MapMan bin assignment (PLAZA 5.0)

Genes assigned to this bin (2):
- CALSI_Maker00013499
- CALSI_Maker00034855

Identifier: 7.11.2.3.2
Parent bin: Coenzyme metabolism > iron-sulfur cluster assembly machinery > mitochondrial ISC system > export machinery
